Pathway: C5-Branched dibasic acid metabolism - Francisella cf. novicida Fx1
KEGG pathway fcf00660
Organism: Francisella cf. novicida Fx1 (Prokaryotes > Bacteria > other Gammaproteobacteria > Francisella)
Genes are placed on KEGG's reference pathway by orthology. The organism may not use every step.
Class: Metabolism > Carbohydrate metabolism

## Isoleucine biosynthesis, pyruvate => 2-oxobutanoate (module M00535, partly present)
Step 1: Pyruvate => (R)-2-Methylmalate. Reaction R07399. No gene is listed for this step.
Step 2: (R)-2-Methylmalate <=> 2-Methylmaleate. (R)-2-Methylmalate <=> 2-Methylmaleate + H2O (R03896, EC 4.2.1.35). Catalysed by 3-isopropylmalate/(R)-2-methylmalate dehydratase large subunit: FNFX1_0051; 3-isopropylmalate/(R)-2-methylmalate dehydratase small subunit: FNFX1_0050.
Step 3: 2-Methylmaleate <=> D-erythro-3-Methylmalate. 2-Methylmaleate + H2O <=> D-erythro-3-Methylmalate (R03898, EC 4.2.1.35). Catalysed by 3-isopropylmalate/(R)-2-methylmalate dehydratase large subunit: FNFX1_0051; 3-isopropylmalate/(R)-2-methylmalate dehydratase small subunit: FNFX1_0050.
Step 4: D-erythro-3-Methylmalate <=> 2-Oxobutanoate. 2-Oxobutanoate + CO2 + NADH + H+ <=> D-erythro-3-Methylmalate + NAD+ (R00994, EC 1.1.1.85). Catalysed by 3-isopropylmalate dehydrogenase: FNFX1_0049.

## Further reactions
* Pyruvate => (S)-2-Acetolactate. (S)-2-Acetolactate + CO2 <=> 2 Pyruvate (R00226, EC 2.2.1.6). Catalysed by acetolactate synthase I/II/III large subunit: FNFX1_1083; acetolactate synthase I/III small subunit: FNFX1_1082.
* Itaconate <=> Itaconyl-CoA. ATP + Itaconate + CoA <=> ADP + Orthophosphate + Itaconyl-CoA (R02404, EC 6.2.1.5). Catalysed by succinyl-CoA synthetase alpha subunit: FNFX1_0586; succinyl-CoA synthetase beta subunit: FNFX1_0587.
